Organism: Leeuwenhoekiella palythoae F5, genome GCF_020310025.1 (Bacteroidota); 4 of 9 orthologous groups of one pathway present.

- UbiA, 4-hydroxybenzoate polyprenyltransferase (COG0382; EC 2.5.1.39): LDL79_RS01310 (WP_225598860.1, 303 aa), LDL79_RS10225 (WP_072985026.1, 303 aa)
  an all-trans-polyprenyl diphosphate + 4-hydroxybenzoate = a 4-hydroxy-3-(all-trans-polyprenyl)benzoate + diphosphate
- UbiH, 2-polyprenyl-6-methoxyphenol hydroxylase (COG0654; EC 1.14.13.240): LDL79_RS02270 (WP_225599003.1, 474 aa), LDL79_RS03975 (WP_225599245.1, 470 aa)
  a 2-(all-trans-polyprenyl)phenol + NADPH + O2 + H(+) = a 3-(all-trans-polyprenyl)benzene-1,2-diol + NADP(+) + H2O
- AarF, Probable protein kinase of UbiI (COG0661): LDL79_RS03005 (WP_225599109.1, 436 aa)
- UbiG, 2-polyprenyl-6-hydroxyphenol methylase (COG2227; EC 2.1.1.222): LDL79_RS03310 (WP_225599143.1, 243 aa), LDL79_RS03690 (WP_225599203.1, 258 aa), LDL79_RS07105 (WP_225599713.1, 284 aa)
  a 3-(all-trans-polyprenyl)benzene-1,2-diol + S-adenosyl-L-methionine = a 2-methoxy-6-(all-trans-polyprenyl)phenol + S-adenosyl-L-homocysteine + H(+)
Not found in this genome: UbiC (COG3161), UbiD (COG0043), UbiX (COG0163), COQ7 (COG2941), COQ4 (COG5031)

Pathway or system: Ubiquinone biosynthesis.
